A KEGG organism pathway
Organism: Zerene cesonia (dogface butterfly) (Eukaryotes > Animals > Insects > Lepidoptera)
Genes are placed on KEGG's reference pathway by orthology. The organism may not use every step.

[Genes]
119831749: proton-coupled folate transporter-like [K14613]
119831878: proton-coupled folate transporter-like [K14613]
Mthfs (119831804): 5-formyltetrahydrofolate cyclo-ligase [K01934; EC 6.3.3.2]
pug (119828841): C-1-tetrahydrofolate synthase, cytoplasmic [K00288; EC 1.5.1.5, 3.5.4.9, 6.3.4.3]
MRP (119834609): multidrug resistance-associated protein 1 isoform X1 [K05665; EC 7.6.2.3]
119829871: folylpolyglutamate synthase, mitochondrial-like [K01930; EC 6.3.2.17]
Dhfr (119836431): dihydrofolate reductase [K00287; EC 1.5.1.3]
Shmt (119832566): serine hydroxymethyltransferase, cytosolic isoform X1 [K00600; EC 2.1.2.1]
Tyms (119833279): thymidylate synthase isoform X1 [K00560; EC 2.1.1.45]
119829873: probable multidrug resistance-associated protein lethal(2)03659 [K05673]
119829954: multidrug resistance-associated protein 4-like [K05673]
119830010: probable multidrug resistance-associated protein lethal(2)03659 [K05673]
119830320: multidrug resistance-associated protein 4-like [K05673]
119830576: probable multidrug resistance-associated protein lethal(2)03659 [K05673]
119838060: probable multidrug resistance-associated protein lethal(2)03659 [K05673]
119838083: probable multidrug resistance-associated protein lethal(2)03659 [K05673]
119829428: homocysteine S-methyltransferase-like isoform X1 [K00547; EC 2.1.1.10]
119831606: homocysteine S-methyltransferase-like isoform X1 [K00547; EC 2.1.1.10]

This pathway is Folate transport and metabolism - Zerene cesonia (dogface butterfly).
KEGG pathway zce04981
Class: Organismal Systems > Digestive system
